Glycine, serine and threonine metabolism in Spongiibacter marinus DSM 19753
Subsystem of EMBL GEMs Spongiibacter marinus DSM 19753, a genome-scale metabolic model of Spongiibacter marinus DSM 19753. It holds 4 reactions and 1 gene.
The model file names no subsystems; reactions are grouped by the subsystem or pathway that their identifiers have in BiGG, VMH, KEGG or MetaCyc, so a group may be only a fragment of its pathway.

- Betaine aldehyde + H2O + NAD+ => Glycine betaine + 2 H+ + NADH in the cytosol. Betaine-aldehyde dehydrogenase (EC 1.2.1.8), no gene assigned.
- Glycine betaine + L-Homocysteine => L-Methionine + N,N-Dimethylglycine in the cytosol. Betaine-homocysteine S-methyltransferase (EC 2.1.1.5), no gene assigned.
- FAD + H2O + N,N-Dimethylglycine <=> FADH2 + Formaldehyde + Sarcosine in the cytosol. DMGDH, no gene assigned.
- L-Serine => H+ + Pyruvate + Ammonia in the cytosol. SER AL (EC 4.3.1.19), encoded by WP_027873148.1.